Multi-process regulation > phosphatidylinositol and inositol phosphate system > degradation > 5-phosphatase activities > type-I inositol-polyphosphate 5-phosphatase
Aegilops tauschii, MapMan bin assignment (PLAZA 5.0)

Identifier: 27.5.2.4.1
Parent bin: Multi-process regulation > phosphatidylinositol and inositol phosphate system > degradation > 5-phosphatase activities

Genes assigned to this bin (13):
AET1Gv20090700, AET1Gv20725700, AET1Gv20864400, AET3Gv20253900, AET3Gv20602900, AET3Gv20765100, AET4Gv20027300, AET4Gv20265900, AET4Gv20581800, AET4Gv20675400, AET5Gv20495700, AET5Gv21001200, AET6Gv20750500
